Hopanoid biosynthesis in Pandoraea terrigena

Class: Secondary metabolite biosynthesis. Proteins placed by automatic annotation (unreviewed entries).

Other members. Genes: shc (PTE31013_04193, A0A5E4XYD8)
